Quorum sensing - Candidatus Competibacteraceae bacterium Lyne_18-Q3-R50-59_BATAC.383_cln
KEGG pathway cbly02024
Organism: Candidatus Competibacteraceae bacterium Lyne_18-Q3-R50-59_BATAC.383_cln (Prokaryotes > Bacteria > other Gammaproteobacteria > unclassified Gammaproteobacteria)
Genes are placed on KEGG's reference pathway by orthology. The organism may not use every step.
Only part of this genome's gene assignments is listed here.
Class: Cellular Processes > Cellular community - prokaryotes

Genes:
* IPM89_04435: 3-deoxy-7-phosphoheptulonate synthase class II [K01626; EC 2.5.1.54]
* IPM89_14195: 3-deoxy-7-phosphoheptulonate synthase [K01626; EC 2.5.1.54]
* IPM89_04920: aminodeoxychorismate/anthranilate synthase component II [K01658; EC 4.1.3.27]
* IPM89_06255: long-chain-fatty-acid--CoA ligase [K01897; EC 6.2.1.3]
* IPM89_05710: branched-chain amino acid ABC transporter permease [K01997]
* IPM89_07400: branched-chain amino acid ABC transporter permease LivH [K01997]
* IPM89_08995: branched-chain amino acid ABC transporter permease [K01998]
* IPM89_01345: branched-chain amino acid ABC transporter substrate-binding protein [K01999]
* secA (IPM89_10020): preprotein translocase subunit SecA [K03070; EC 7.4.2.8]
* secB (IPM89_01925): preprotein translocase subunit SecB [K03071]
* secE (IPM89_06975): preprotein translocase subunit SecE [K03073]
* secG (IPM89_01225): preprotein translocase subunit SecG [K03075]
* secY (IPM89_08745): preprotein translocase subunit SecY [K03076]
* ffh (IPM89_01685): signal recognition particle subunit SRP54 [K03106; EC 3.6.5.4]
* ftsY (IPM89_00250): fused signal recognition particle receptor [K03110]
* yajC (IPM89_00315): preprotein translocase subunit YajC [K03210]
* yidC (IPM89_13790): YidC/Oxa1 family membrane protein insertase [K03217]
* hfq (IPM89_05940): host factor-I protein [K03666]
* IPM89_08260: Crp/Fnr family transcriptional regulator [K10914]
* ribD (IPM89_07315): diaminohydroxyphosphoribosylaminopyrimidine deaminase / 5-amino-6-(5-phosphoribosylamino)uracil reductase [K11752; EC 3.5.4.26, 1.1.1.193]
